Lipid metabolism > fatty acid biosynthesis > fatty acid desaturation > delta-9 stearoyl-ACP desaturase
Zoysia japonica ssp. nagirizaki, MapMan bin assignment (PLAZA 5.0)

Identifier: 5.1.7.2
Parent bin: Lipid metabolism > fatty acid biosynthesis > fatty acid desaturation

Genes assigned to this bin (14):
- Zjn_sc00035.1.g00270.1.am.mk
- Zjn_sc00010.1.g01940.1.sm.mk
- Zjn_sc00064.1.g00880.1.am.mk
- Zjn_sc00076.1.g00460.1.am.mk
- Zjn_sc00076.1.g00500.1.am.mk
- Zjn_sc00059.1.g01990.1.sm.mk
- Zjn_sc00009.1.g02620.1.sm.mkhc
- Zjn_sc00006.1.g05570.1.sm.mkhc
- Zjn_sc00020.1.g02940.1.sm.mk
- Zjn_sc00017.1.g05120.1.sm.mk
- Zjn_sc00034.1.g03060.1.sm.mkhc
- Zjn_sc00009.1.g04550.1.am.mkhc
- Zjn_sc00090.1.g01250.1.sm.mkhc
- Zjn_sc00076.1.g00450.1.sm.mk
